Organism: Haemonchus contortus. Proteins placed by automatic annotation (unreviewed entries).

Sub-pathway: nicotinamide D-ribonucleotide from 5-phospho-alpha-D-ribose 1-diphosphate and nicotinamide
Step 1 of 1: nicotinamide phosphoribosyltransferase (EC 2.4.2.12). Genes: A0A7I4YAL1
  beta-nicotinamide D-ribonucleotide + diphosphate = 5-phospho-alpha-D-ribose 1-diphosphate + nicotinamide + H(+) [RHEA:16149]

Sub-pathway: nicotinate D-ribonucleotide from nicotinate
Step 1 of 1: nicotinate phosphoribosyltransferase (EC 6.3.4.21). Genes: A0A7I4YKN7
  5-phospho-alpha-D-ribose 1-diphosphate + nicotinate + ATP + H2O = nicotinate beta-D-ribonucleotide + ADP + phosphate + diphosphate [RHEA:36163]

Sub-pathway: deamido-NAD(+) from nicotinate D-ribonucleotide
Step 1 of 1: nicotinate-nucleotide adenylyltransferase (EC 2.7.7.18); nicotinamide-nucleotide adenylyltransferase (EC 2.7.7.1). Genes: A0A7I4XUQ5
  nicotinate beta-D-ribonucleotide + ATP + H(+) = deamido-NAD(+) + diphosphate [RHEA:22860]
  beta-nicotinamide D-ribonucleotide + ATP + H(+) = diphosphate + NAD(+) [RHEA:21360]

Sub-pathway: NAD(+) from deamido-NAD(+) (L-Gln route)
Step 1 of 1: NAD(+) synthase (glutamine-hydrolyzing) (EC 6.3.5.1). Genes: A0A7I5EBF4
  deamido-NAD(+) + L-glutamine + ATP + H2O = L-glutamate + AMP + diphosphate + NAD(+) + H(+) [RHEA:24384]

Sub-pathway: quinolinate from L-kynurenine
Step 1 of 3: kynurenine 3-monooxygenase (EC 1.14.13.9). Genes: A0A7I4YUX4
  L-kynurenine + NADPH + O2 + H(+) = 3-hydroxy-L-kynurenine + NADP(+) + H2O [RHEA:20545]
Step 2 of 3: kynureninase (EC 3.7.1.3). Genes: A0A7I5EEX4
  3-hydroxy-L-kynurenine + H2O = 3-hydroxyanthranilate + L-alanine + H(+) [RHEA:25143]
  L-kynurenine + H2O = anthranilate + L-alanine + H(+) [RHEA:16813]
Step 3 of 3: 3-hydroxyanthranilate 3,4-dioxygenase (EC 1.13.11.6). Genes: A0A7I4YQZ2
  3-hydroxyanthranilate + O2 = (2Z,4Z)-2-amino-3-carboxymuconate 6-semialdehyde [RHEA:17953]

Pathway: NAD(+) biosynthesis (cofactor biosynthesis) in Haemonchus contortus.
